Nitrate reduction (assimilation) in Labedaea rhizosphaerae

Class: Nitrogen metabolism. Proteins placed by automatic annotation (unreviewed entries).

Member: assimilatory sulfite reductase (ferredoxin) (EC 1.8.7.1). Genes: EV186_11187 (A0A4R6RSX6)
  hydrogen sulfide + 6 oxidized [2Fe-2S]-[ferredoxin] + 3 H2O = sulfite + 6 reduced [2Fe-2S]-[ferredoxin] + 7 H(+) [RHEA:23132]
